One subsystem of Gut microbiome atlas model msp_0462, a genome-scale metabolic model of unclassified Ruminococcaceae (metagenomic species pangenome msp_0462): 7 reactions.
The model file names no subsystems; reactions are grouped by the subsystem or pathway that their identifiers have in BiGG, VMH, KEGG or MetaCyc, so a group may be only a fragment of its pathway.

1. Selenomethionine methanethiol-lyase (deaminating), EC 4.4.1.11
   H2O + Selenomethionine <=> NH3 + 2-Oxobutyrate + Methaneselenol  (cytosol)

2. O-Succinyl-L-homoserine succinate-lyase (adding cysteine), EC 2.5.1.48
   Selenocysteine + O-Succinylhomoserine <=> Succinate + H+ + Selenocystathionine  (cytosol)

3. Selenocystathionine L-homocysteine-lyase (deaminating), EC 4.4.1.8
   H2O + Selenocystathionine => NH3 + Pyruvate + Selenohomocysteine  (cytosol)

4. O-Phosphorylhomoserine succinate-lyase (adding cysteine), EC 2.5.1.48
   Selenocysteine + O-Phosphorylhomoserine <=> Phosphate + H+ + Selenocystathionine  (cytosol)

5. Hydrogen selenide:NADP+ oxidoreductase, EC 1.8.1.-
   3 NADPH + 3 H+ + Selenite => 3 H2O + 3 NADP + Selenide  (cytosol)

6. ATP:selenide, water phosphotransferase, EC 2.7.9.3
   H2O + ATP + Selenide <=> Phosphate + AMP + 2 H+ + Selenophosphate  (cytosol)

7. selenocysteine synthase, EC 2.9.1.1
   2 H+ + Selenophosphate + L-Seryl-tRNA(Sec) <=> Phosphate + L-Selenocysteinyl-tRNA(Sec)  (cytosol)

Subsystem: Selenocompound metabolism